MapMan bin: Amino acid metabolism > degradation > aromatic amino acid > aromatic amino acid decarboxylase
Species: Salvia bowleyana
Database: MapMan bin assignment (PLAZA 5.0)
Identifier: 4.2.8.3
Parent bin: Amino acid metabolism > degradation > aromatic amino acid

Genes assigned to this bin (5):
- SalBow7G0708
- SalBow7G4244
- SalBow8G5189
- SalBow4G2876
- SalBow8G4675
